Organism: Mus musculus (translated from human by orthology)

Regulation collected from pathway and interaction resources:
- Tlr2 acts on [this gene product] [Cellinker, DIP, HINT, HPRD, InnateDB, Lit-BM-17, SPIKE; PMID 22329401, 18765807, 10395652, 11986301, 16189514]
- Lbp (Lipopolysaccharide-binding protein) activates [this gene product] [BioGRID, DIP, HPRD, InnateDB, KEGG, Macrophage, SPIKE; PMID 12417309, 7583357, 2402637, 17535871]
- Apoa1 (Apolipoprotein A-I) acts on [this gene product] [Cellinker; PMID 22329401]
- Cebpa (CCAAT/enhancer-binding protein alpha) activates [this gene product] [SPIKE; PMID 15676205]
- Signalling regulators without a cited paper, each inhibits [this gene product]: Aplp2, Cpm [Wang]
- Signalling regulators without a cited paper, each activates [this gene product]: Il10, Irf6 [Wang]
- Sp1 induces transcription of [this gene product] [ExTRI, RegNetwork, TFactS, TRED, TRRD, TRRUST, DoRothEA confidence A; PMID 11698458, 12213324, 17203216, 7512565]
- Cebpb (CCAAT/enhancer-binding protein beta) induces transcription of [this gene product] [ExTRI, NTNU.Curated, RegNetwork, TRED, DoRothEA confidence D; PMID 22293124, 9885903]
- Spi1 (Transcription factor PU.1) induces transcription of [this gene product] [ARACNe-GTEx, ExTRI, KEGG, KEGG-MEDICUS, NTNU.Curated, PAZAR, SIGNOR, TFe, DoRothEA confidence A; PMID 12393465, 18227805]
- Vdr (Vitamin D3 receptor) induces transcription of [this gene product] [GEREDB, TRRUST, DoRothEA confidence D; PMID 16402404, 17290304]
- Cebpg (CCAAT/enhancer-binding protein gamma) induces transcription of [this gene product] [ExTRI, NTNU.Curated; PMID 10438498]
- Creb1 (Cyclic AMP-responsive element-binding protein 1) induces transcription of [this gene product] [ExTRI, NTNU.Curated; PMID 17327484]
- Ctnnb1 (Catenin beta-1) induces transcription of [this gene product] [TFactS; PMID 15642117]
- Klf4 (Krueppel-like factor 4) induces transcription of [this gene product] [TRRUST, DoRothEA confidence D; PMID 17762869]
- Mef2a (Myocyte-specific enhancer factor 2A) induces transcription of [this gene product] [ExTRI, NTNU.Curated; PMID 12213324]
- Mef2d induces transcription of [this gene product] [ExTRI, GEREDB, TRRUST, DoRothEA confidence D; PMID 12213324]
- Sp2 induces transcription of [this gene product] [TRRUST, DoRothEA confidence D; PMID 11698458]
- Sp3 (Transcription factor Sp3) induces transcription of [this gene product] [RegNetwork, TRED, TRRUST, DoRothEA confidence A; PMID 11698458]
- Wt1 induces transcription of [this gene product] [TRRUST, DoRothEA confidence D; PMID 9484784]
- Binding partners, no direction known: Cd55 [HPRD, InnateDB, SPIKE; PMID 11745332, 16189514]; Cd55b [HPRD, InnateDB, SPIKE; PMID 11745332, 16189514]; Fstl1 [IntAct, Lit-BM-17; PMID 20860622, 22265692]; Ltf [HPRD, InnateDB, SPIKE; PMID 11083760, 16189514]

Target: Cd14
Identifier: P10810
Protein name: Monocyte differentiation antigen CD14